MapMan bin: Protein translocation > peroxisome > importomer translocation system > receptor polyubiquitination system > component Pex2
Species: Marchantia polymorpha
Database: MapMan bin assignment (MapMan store resource 538)
Identifier: 23.4.1.4.1
Parent bin: Protein translocation > peroxisome > importomer translocation system > receptor polyubiquitination system

Genes assigned to this bin (1):
- mapoly0052s0120
